IMP biosynthesis via de novo pathway in Tenacibaculum aiptasiae

Class: Purine metabolism. Proteins placed by automatic annotation (unreviewed entries).

Sub-pathway: IMP from 5-formamido-1-(5-phospho-D-ribosyl)imidazole-4-carboxamide
Step 1 of 1: IMP cyclohydrolase (EC 3.5.4.10); phosphoribosylaminoimidazolecarboxamide formyltransferase (EC 2.1.2.3). Genes: purH (F7018_15340, A0A7J5A8H0)
  IMP + H2O = 5-formamido-1-(5-phospho-D-ribosyl)imidazole-4-carboxamide [RHEA:18445]
  (6R)-10-formyltetrahydrofolate + 5-amino-1-(5-phospho-beta-D-ribosyl)imidazole-4-carboxamide = 5-formamido-1-(5-phospho-D-ribosyl)imidazole-4-carboxamide + (6S)-5,6,7,8-tetrahydrofolate [RHEA:22192]

Sub-pathway: N(1)-(5-phospho-D-ribosyl)glycinamide from 5-phospho-alpha-D-ribose 1-diphosphate
Step 2 of 2: phosphoribosylamine--glycine ligase (EC 6.3.4.13). Genes: purD (F7018_01245, A0A7J5ASK1)
  5-phospho-beta-D-ribosylamine + glycine + ATP = N(1)-(5-phospho-beta-D-ribosyl)glycinamide + ADP + phosphate + H(+) [RHEA:17453]

Sub-pathway: N(2)-formyl-N(1)-(5-phospho-D-ribosyl)glycinamide from N(1)-(5-phospho-D-ribosyl)glycinamide (10-formyl THF route)
Step 1 of 1: phosphoribosylglycinamide formyltransferase 1 (EC 2.1.2.2). Genes: purN (F7018_07195, A0A7J5AMQ1)
  N(1)-(5-phospho-beta-D-ribosyl)glycinamide + (6R)-10-formyltetrahydrofolate = N(2)-formyl-N(1)-(5-phospho-beta-D-ribosyl)glycinamide + (6S)-5,6,7,8-tetrahydrofolate + H(+) [RHEA:15053]

Sub-pathway: 5-amino-1-(5-phospho-D-ribosyl)imidazole from N(2)-formyl-N(1)-(5-phospho-D-ribosyl)glycinamide
Step 1 of 2: phosphoribosylformylglycinamidine synthase (EC 6.3.5.3). Genes: purL (F7018_03405, A0A7J5APC7)
  N(2)-formyl-N(1)-(5-phospho-beta-D-ribosyl)glycinamide + L-glutamine + ATP + H2O = 2-formamido-N(1)-(5-O-phospho-beta-D-ribosyl)acetamidine + L-glutamate + ADP + phosphate + H(+) [RHEA:17129]
Step 2 of 2: phosphoribosylformylglycinamidine cyclo-ligase (EC 6.3.3.1). Genes: F7018_12485 (A0A7J5AD16)
  2-formamido-N(1)-(5-O-phospho-beta-D-ribosyl)acetamidine + ATP = 5-amino-1-(5-phospho-beta-D-ribosyl)imidazole + ADP + phosphate + H(+) [RHEA:23032]

Sub-pathway: 5-amino-1-(5-phospho-D-ribosyl)imidazole-4-carboxylate from 5-amino-1-(5-phospho-D-ribosyl)imidazole (N5-CAIR route)
Step 1 of 2: 5-(carboxyamino)imidazole ribonucleotide synthase (EC 6.3.4.18). Genes: purK (F7018_13175, A0A7J5AEE9)
  5-amino-1-(5-phospho-beta-D-ribosyl)imidazole + hydrogencarbonate + ATP = 5-carboxyamino-1-(5-phospho-D-ribosyl)imidazole + ADP + phosphate + 2 H(+) [RHEA:19317]
Step 2 of 2: 5-(carboxyamino)imidazole ribonucleotide mutase (EC 5.4.99.18). Genes: purE (F7018_13180, A0A7J5AD19)
  5-carboxyamino-1-(5-phospho-D-ribosyl)imidazole + H(+) = 5-amino-1-(5-phospho-D-ribosyl)imidazole-4-carboxylate [RHEA:13193]

Sub-pathway: 5-amino-1-(5-phospho-D-ribosyl)imidazole-4-carboxamide from 5-amino-1-(5-phospho-D-ribosyl)imidazole-4-carboxylate
Step 1 of 2: phosphoribosylaminoimidazolesuccinocarboxamide synthase (EC 6.3.2.6). Genes: purC (F7018_09545, A0A7J5AN62)
  5-amino-1-(5-phospho-D-ribosyl)imidazole-4-carboxylate + L-aspartate + ATP = (2S)-2-[5-amino-1-(5-phospho-beta-D-ribosyl)imidazole-4-carboxamido]succinate + ADP + phosphate + 2 H(+) [RHEA:22628]
Step 2 of 2: adenylosuccinate lyase (EC 4.3.2.2). Genes: purB (F7018_02955, A0A7J5ANU6)
  (2S)-2-[5-amino-1-(5-phospho-beta-D-ribosyl)imidazole-4-carboxamido]succinate = 5-amino-1-(5-phospho-beta-D-ribosyl)imidazole-4-carboxamide + fumarate [RHEA:23920]
  N(6)-(1,2-dicarboxyethyl)-AMP = fumarate + AMP [RHEA:16853]
